Organism: Streptomonospora alba. Proteins placed by automatic annotation (unreviewed entries).

Sub-pathway: CO(2) and formate from oxalate
Step 1 of 2: formyl-CoA transferase (EC 2.8.3.16). Genes: frc (LP52_10245, A0A0C2JBP4)
  formyl-CoA + oxalate = oxalyl-CoA + formate [RHEA:16545]

Pathway: oxalate degradation (metabolic intermediate degradation) in Streptomonospora alba.
